Carotenoid biosynthesis - Brevundimonas vancanneytii
KEGG pathway bvy00906
Organism: Brevundimonas vancanneytii (Prokaryotes > Bacteria > Alphaproteobacteria > Brevundimonas)
Derived from the reference map by orthology, which does not show that the pathway is active here.
Class: Metabolism > Metabolism of terpenoids and polyketides

Reactions:
* Geranylgeranyl diphosphate => Prephytoene diphosphate. 2 Geranylgeranyl diphosphate <=> Diphosphate + Prephytoene diphosphate (R02065, EC 2.5.1.32). Catalysed by 15-cis-phytoene synthase: NCTC9239_01417.
* Prephytoene diphosphate => 15-cis-Phytoene. Prephytoene diphosphate <=> Diphosphate + 15-cis-Phytoene (R04218, EC 2.5.1.32). Catalysed by 15-cis-phytoene synthase: NCTC9239_01417.
* Prephytoene diphosphate => 15-cis-Phytoene. Prephytoene diphosphate <=> all-trans-Phytoene + Diphosphate (R07270, EC 2.5.1.32). Catalysed by 15-cis-phytoene synthase: NCTC9239_01417.
